# Apba2
Organism: Rattus norvegicus (translated from human by orthology)
Identifier: O35431
Protein name: Amyloid-beta A4 precursor protein-binding family A member 2

Regulation collected from pathway and interaction resources:
- App (Amyloid-beta precursor protein) inhibits Apba2 [HINT, HPRD, IntAct, Lit-BM-17, SPIKE, Wang; PMID 12196555, 9890987, 29578633, 31413325, 12972431, 11517249]
- Binding partners, no direction known: A6JU13 [HINT, HuRI; PMID 19615732, 33961781]; A6KHZ2 [BioGRID, HPRD; PMID 10833507, 12780348]; Clstn1 [HINT, HPRD, IntAct, SPIKE; PMID 12972431, 17332754, 29578633]; Rela [HPRD, Lit-BM-17; PMID 10777610]